MapMan bin: External stimuli response > salinity > SOS (Salt Overly Sensitive) signalling pathway > sodium:proton antiporter (SOS1)
Species: Micromonas commoda
Database: MapMan bin assignment (PLAZA 5.0)
Identifier: 26.6.1.2
Parent bin: External stimuli response > salinity > SOS (Salt Overly Sensitive) signalling pathway

Genes assigned to this bin (1):
- MCO04G150
